# Cell wall organisation > pectin > rhamnogalacturonan II

Organism: Cucumis sativus
Source: MapMan bin assignment (MapMan store resource 536)

Cell wall organisation > pectin > rhamnogalacturonan II > biosynthesis (6):
csav3_1g018440, csav3_1g034040, csav3_3g006290, csav3_3g022160, csav3_3g027760, csav3_6g000950

Identifier: 21.3.3
Parent bin: Cell wall organisation > pectin
Child terms with annotated genes: Cell wall organisation > pectin > rhamnogalacturonan II > biosynthesis (6)
